Oxidative phosphorylation in Pardalotus punctatus

Class: Energy metabolism. Proteins placed by automatic annotation (unreviewed entries).

Other members. Genes: Cox7b (PARPUN_R04429, A0A7L3HX86), Cox7c (PARPUN_R12435, A0A7L3I599), Cox5a (PARPUN_R10882, A0A7L3IJC0), Cox4i1 (PARPUN_R01059, A0A7L3IKN7), Cox6a1 (PARPUN_R01156, A0A7L3ISU8)
